Pathway: One carbon pool by folate - Peptostreptococcus anaerobius
KEGG pathway panb00670
Organism: Peptostreptococcus anaerobius (Prokaryotes > Bacteria > Clostridia > Peptostreptococcus)
Derived from the reference map by orthology, which does not show that the pathway is active here.
Only part of this genome's gene assignments is listed here.
Class: Metabolism > Metabolism of cofactors and vitamins

[Reactions]
* 5,10-Methenyltetrahydrofolate => Tetrahydrofolate. 5'-Phosphoribosylglycinamide + 5,10-Methenyltetrahydrofolate + H2O <=> 5'-Phosphoribosyl-N-formylglycinamide + Tetrahydrofolate (R04326, EC 2.1.2.2). Catalysed by phosphoribosylglycinamide formyltransferase 1: purN (M1L67_06815).
* 10-Formyltetrahydrofolate <=> Tetrahydrofolate. 10-Formyltetrahydrofolate + 5'-Phosphoribosylglycinamide <=> Tetrahydrofolate + 5'-Phosphoribosyl-N-formylglycinamide (R04325, EC 2.1.2.2). Catalysed by phosphoribosylglycinamide formyltransferase 1: purN.
* 10-Formyltetrahydrofolate <=> Tetrahydrofolate. 10-Formyltetrahydrofolate + 1-(5'-Phosphoribosyl)-5-amino-4-imidazolecarboxamide <=> Tetrahydrofolate + 1-(5'-Phosphoribosyl)-5-formamido-4-imidazolecarboxamide (R04560, EC 2.1.2.3). Catalysed by phosphoribosylaminoimidazolecarboxamide formyltransferase / IMP cyclohydrolase: purH (M1L67_06810).
